Organism: Marinobacter similis. Proteins placed by automatic annotation (unreviewed entries).

Sub-pathway: D-ribose 5-phosphate from D-ribulose 5-phosphate (non-oxidative stage)
Step 1 of 1: ribose-5-phosphate isomerase (EC 5.3.1.6). Genes: rpiA (AU14_18640, W5YTP1)
  aldehydo-D-ribose 5-phosphate = D-ribulose 5-phosphate [RHEA:14657]

Sub-pathway: D-ribulose 5-phosphate from D-glucose 6-phosphate (oxidative stage)
Step 2 of 3: 6-phosphogluconolactonase (EC 3.1.1.31). Genes: pgl (AU14_14390, W5YJF6)
  6-phospho-D-glucono-1,5-lactone + H2O = 6-phospho-D-gluconate + H(+) [RHEA:12556]

Pathway: pentose phosphate pathway (carbohydrate degradation) in Marinobacter similis.
